Organism: Amanita muscaria Koide BX008. Proteins placed by automatic annotation (unreviewed entries).

Sub-pathway: S-adenosyl-L-methionine from L-methionine
Step 1 of 1: methionine adenosyltransferase (EC 2.5.1.6). Genes: M378DRAFT_1050842 (A0A0C2T284)
  L-methionine + ATP + H2O = S-adenosyl-L-methionine + phosphate + diphosphate [RHEA:21080]

Not placed at a step:
Other members. Genes: M378DRAFT_200123 (A0A0C2WDM1)

Pathway: S-adenosyl-L-methionine biosynthesis (amino-acid biosynthesis) in Amanita muscaria Koide BX008.
